AGORA2 Corynebacterium matruchotii ATCC 33806: Sulfur metabolism
Organism: Corynebacterium matruchotii ATCC 33806
4 reactions and 5 genes.

1. Sulfite reductase (ferredoxin) (FXXRDO), EC 1.8.7.1
   3 Oxidized ferredoxin + 3 H2O + Hydrogen sulfide <=> 3 Reduced ferredoxin + 2 H+ + Sulfite  (cytosol)
   Genes: CORMATOL_RS10355

2. Sulfate adenyltransferase (SADT2), EC 2.7.7.4
   ATP + GTP + H2O + sulfate => 5-adenylyl sulfate(2-) + GDP + phosphate + Diphosphate  (cytosol)
   Genes: CORMATOL_RS10375 and CORMATOL_RS10370

3. AMP,sulfite:thioredoxin-disulfide oxidoreductase(adenosine-5-phosphosulfate-forming) (PAAMOR), EC 1.8.4.10
   H2O + Phosphoadenosine phosphosulfate + Reduced thioredoxin => AMP + 2 H+ + phosphate + Sulfite + Oxidized thioredoxin  (cytosol)
   Genes: CORMATOL_RS10365 and CORMATOL_RS10365

4. Thioredoxin reductase (EC 1.8.1.9) (TRDRr)
   H+ + NADPH + Oxidized thioredoxin <=> NADP+ + Reduced thioredoxin  (cytosol)
   Genes: CORMATOL_RS03425